A KEGG organism pathway
Organism: Thiohalocapsa sp. PB-PSB1 (Prokaryotes > Bacteria > other Gammaproteobacteria > Thiohalocapsa)
Genes are placed on KEGG's reference pathway by orthology. The organism may not use every step.

Reaction sequence 1:
1) Acetyl-CoA <=> Acetyl phosphate. Acetyl-CoA + Orthophosphate <=> CoA + Acetyl phosphate (R00230, EC 2.3.1.8). Catalysed by phosphate acetyltransferase: N838_24685, N838_03280.
2) Acetyl phosphate <=> Acetate. ATP + Acetate <=> ADP + Acetyl phosphate (R00315, EC 2.7.2.1). Catalysed by acetate kinase: N838_03275, N838_15715.

Further reactions:
  L-Cysteate => Taurine. L-Cysteate <=> Taurine + CO2 (R01682, EC 4.1.1.15). Catalysed by glutamate decarboxylase: N838_05190, N838_13605.
  Taurine => 5-L-Glutamyl-taurine. (5-L-Glutamyl)-peptide + Taurine <=> Peptide + 5-L-Glutamyl-taurine (R01687, EC 2.3.2.2). Catalysed by gamma-glutamyltranspeptidase / glutathione hydrolase: ggt (N838_22525), N838_25010.
  L-Alanine <=> Pyruvate. L-Alanine + NAD+ + H2O <=> Pyruvate + Ammonia + NADH + H+ (R00396, EC 1.4.1.1). Catalysed by alanine dehydrogenase: ald (N838_27260).
  3-Sulfino-L-alanine => Hypotaurine. 3-Sulfino-L-alanine <=> Hypotaurine + CO2 (R02466, EC 4.1.1.15). Catalysed by glutamate decarboxylase: N838_05190, N838_13605.

Name of this pathway: Taurine and hypotaurine metabolism - Thiohalocapsa sp. PB-PSB1
KEGG pathway thip00430
Class: Metabolism > Metabolism of other amino acids

Modules complete in this genome:
  Phosphate acetyltransferase-acetate kinase pathway, acetyl-CoA => acetate (M00579)
